Organism: Antricoccus suffuscus. Proteins placed by automatic annotation (unreviewed entries).

Other members. Genes: pafA (CLV47_10617, A0A2T1A0Y1)

Pathway: protein pupylation (protein modification) in Antricoccus suffuscus.
